RNA degradation - Shigella flexneri NCTC1 (serotype 2a)
KEGG pathway sft03018
Organism: Shigella flexneri NCTC1 (serotype 2a) (Prokaryotes > Bacteria > Enterobacteria > Shigella)
Projected from a reference pathway through KEGG orthologs, so not all of it need apply to this organism.
Class: Genetic Information Processing > Folding, sorting and degradation

The correct processing, quality control and turnover of cellular RNA molecules are critical to many aspects in the expression of genetic information. In eukaryotes, two major pathways of mRNA decay exist and both pathways are initiated by poly(A) shortening of the mRNA. In the 5' to 3' pathway, this is followed by decapping which then permits the 5' to 3' exonucleolytic degradation of transcripts. In the 3' to 5' pathway, the exosome, a large multisubunit complex, plays a key role. The exosome exists in archaeal cells, too. In bacteria, endoribonuclease E, a key enzyme involved in RNA decay and processing, organizes a protein complex called degradosome. RNase E or R interacts with the phosphate-dependent exoribonuclease polynucleotide phosphorylase, DEAD-box helicases, and additional factors in the RNA-degrading complex.

Genes
nudH (NCTC1_03125): dinucleoside polyphosphate hydrolase,RNA pyrophosphohydrolase,RNA pyrophosphohydrolase,Predicted NTP pyrophosphohydrolase,mutator mutT protein,NUDIX domain [K08311; EC 3.6.1.-]
rne (NCTC1_01141): RNase E,Ribonuclease E,ribonuclease E,Ribonucleases G and E,ribonuclease, Rne/Rng family,Ribonuclease E/G family [K08300; EC 3.1.26.12]
rhlB (NCTC1_04166): ATP-dependent RNA helicase RhlB,ATP-dependent RNA helicase rhlB,ATP-dependent RNA helicase RhlB,Predicted transporter component,ATP-dependent DNA helicase RecQ,DEAD/DEAH box helicase [K03732; EC 5.6.2.7]
eno (NCTC1_03073): phosphopyruvate hydratase,Enolase,enolase,L-alanine-DL-glutamate epimerase and related enzymes of enolase superfamily,phosphopyruvate hydratase,Enolase, C-terminal TIM barrel domain [K01689; EC 4.2.1.11]
pnp (NCTC1_03476): polynucleotide phosphorylase/polyadenylase,Polyribonucleotide nucleotidyltransferase,polynucleotide phosphorylase/polyadenylase,Lipoprotein NlpI, contains TPR repeats,polyribonucleotide nucleotidyltransferase,3' exoribonuclease family, domain 1 [K00962; EC 2.7.7.8]
rhlE (NCTC1_00754): ATP-dependent RNA helicase RhlE,ATP-dependent RNA helicase rhlE,ATP-dependent RNA helicase RhlE,Predicted transporter component,ATP-dependent DNA helicase RecQ,DEAD/DEAH box helicase [K11927; EC 5.6.2.7]
rnr (NCTC1_04709): exoribonuclease R,Ribonuclease R,exoribonuclease R,Exoribonuclease II,VacB and RNase II family 3'-5' exoribonucleases,RNB domain [K12573; EC 3.1.13.1]
deaD (NCTC1_03474): ATP-dependent RNA helicase DeaD,Cold-shock DEAD box protein A,ATP-dependent RNA helicase DeaD,Predicted transporter component,ATP-dependent DNA helicase RecQ,DEAD/DEAH box helicase [K05592; EC 5.6.2.7]
recQ (NCTC1_04217): ATP-dependent DNA helicase RecQ,ATP-dependent DNA helicase recQ,ATP-dependent DNA helicase RecQ,Lhr-like helicases,ATP-dependent DNA helicase RecQ,RQC domain [K03654; EC 5.6.2.4]
rho (NCTC1_04168): Transcription termination factor rho,Transcription termination factor Rho,transcription termination factor Rho,transcription termination factor Rho,ATP synthase alpha/beta family, nucleotide-binding domain [K03628]
pfkA (NCTC1_04324): 6-phosphofructokinase,6-phosphofructokinase isozyme 1,6-phosphofructokinase,P pilus assembly/Cpx signaling pathway, periplasmic inhibitor/zinc-resistance associated protein,6-phosphofructokinase,Phosphofructokinase [K00850; EC 2.7.1.11]
dnaK_1 (NCTC1_00014): molecular chaperone DnaK,Heat shock protein 70,molecular chaperone DnaK,Ethanolamine utilization protein, possible chaperonin,chaperone protein DnaK,Hsp70 protein [K04043]
groEL (NCTC1_04666): chaperonin GroEL,hypothetical protein,chaperonin GroEL,chaperonin GroL,TCP-1/cpn60 chaperonin family [K04077; EC 5.6.1.7]
hfq (NCTC1_04702): RNA-binding protein Hfq,Host factor-I protein,RNA-binding protein Hfq,RNA chaperone Hfq,LSM domain [K03666]
ppk (NCTC1_02798): polyphosphate kinase,Polyphosphate kinase,polyphosphate kinase,polyphosphate kinase 1,Polyphosphate kinase [K00937; EC 2.7.4.1]
pcnB (NCTC1_00138): poly(A) polymerase I,Poly(A) polymerase precursor,poly(A) polymerase I,poly(A) polymerase,Polymerase A arginine-rich C-terminus [K00970; EC 2.7.7.19]
